Organism: Rhamnella rubrinervis. Proteins placed by automatic annotation (unreviewed entries).

Other members. Genes: FNV43_RR18335 (A0A8K0DYU4), FNV43_RR08662 (A0A8K0H916), FNV43_RR16858 (A0A8K0MDR9)

Pathway: polypeptide chain elongation (protein biosynthesis) in Rhamnella rubrinervis.
